UMP biosynthesis via de novo pathway in Mastigocoleus testarum BC008

Class: Pyrimidine metabolism. Proteins placed by automatic annotation (unreviewed entries).

Sub-pathway: (S)-dihydroorotate from bicarbonate
Step 1 of 3: carbamoyl-phosphate synthase (glutamine-hydrolyzing) (EC 6.3.5.5); glutaminase (EC 3.5.1.2). Genes: carA (BC008_44965, A0A0V8A161)
  hydrogencarbonate + L-glutamine + 2 ATP + H2O = carbamoyl phosphate + L-glutamate + 2 ADP + phosphate + 2 H(+) [RHEA:18633]
  L-glutamine + H2O = L-glutamate + NH4(+) [RHEA:15889]
Step 1 of 3: carbamoyl-phosphate synthase (glutamine-hydrolyzing) (EC 6.3.5.5); carbamoyl-phosphate synthase (ammonia) (EC 6.3.4.16). Genes: carB (BC008_19230, A0A0V7ZKF5)
  hydrogencarbonate + L-glutamine + 2 ATP + H2O = carbamoyl phosphate + L-glutamate + 2 ADP + phosphate + 2 H(+) [RHEA:18633]
  hydrogencarbonate + NH4(+) + 2 ATP = carbamoyl phosphate + 2 ADP + phosphate + 2 H(+) [RHEA:18029]
Step 2 of 3: aspartate carbamoyltransferase (EC 2.1.3.2). Genes: pyrB (BC008_02640, A0A0V7ZXJ9)
  carbamoyl phosphate + L-aspartate = N-carbamoyl-L-aspartate + phosphate + H(+) [RHEA:20013]

Sub-pathway: orotate from (S)-dihydroorotate (quinone route)
Step 1 of 1: dihydroorotate dehydrogenase (quinone) (EC 1.3.5.2). Genes: pyrD (BC008_30650, A0A0V7ZTQ2)
  (S)-dihydroorotate + a quinone = orotate + a quinol [RHEA:30187]

Sub-pathway: UMP from orotate
Step 1 of 2: orotate phosphoribosyltransferase (EC 2.4.2.10). Genes: pyrE (BC008_09140, A0A0V7ZCT9)
  orotidine 5'-phosphate + diphosphate = orotate + 5-phospho-alpha-D-ribose 1-diphosphate [RHEA:10380]
Step 2 of 2: orotidine-5'-phosphate decarboxylase (EC 4.1.1.23). Genes: pyrF (BC008_10695, A0A0V7ZE83)
  orotidine 5'-phosphate + H(+) = UMP + CO2 [RHEA:11596]
